Pathway: Mismatch repair - Ignicoccus islandicus
KEGG pathway iis03430
Organism: Ignicoccus islandicus (Prokaryotes > Archaea > Thermoproteota > Ignicoccus)
Derived from the reference map by orthology, which does not show that the pathway is active here.
Class: Genetic Information Processing > Replication and repair

[Genes]
- EYM_06340: DNA polymerase [K04802]
- EYM_06485: integrase [K04802]
- EYM_07595: hypothetical protein [K04802]
- EYM_07425: ATP-dependent DNA ligase [K10747; EC 6.5.1.1, 6.5.1.6, 6.5.1.7]
